Phenylalanine, tyrosine and tryptophan biosynthesis - Etheostoma spectabile (orangethroat darter)
KEGG pathway esp00400
Organism: Etheostoma spectabile (orangethroat darter) (Eukaryotes > Animals > Fishes > other Teleostei)
Derived from the reference map by orthology, which does not show that the pathway is active here.
Class: Metabolism > Amino acid metabolism

Reactions:
  Phenylpyruvate <=> L-Phenylalanine. L-Phenylalanine + 2-Oxoglutarate <=> Phenylpyruvate + L-Glutamate (R00694, EC 2.6.1.1, 2.6.1.5). Catalysed by tyrosine aminotransferase: 116693420, 116693421; aspartate aminotransferase, cytoplasmic: got1l1 (116690198), got1 (116705224); aspartate aminotransferase, mitochondrial: got2b (116673869).
  3-(4-Hydroxyphenyl)pyruvate <=> L-Tyrosine. L-Tyrosine + 2-Oxoglutarate <=> 3-(4-Hydroxyphenyl)pyruvate + L-Glutamate (R00734, EC 2.6.1.1, 2.6.1.5). Catalysed by tyrosine aminotransferase: 116693420, 116693421; aspartate aminotransferase, cytoplasmic: got1l1, got1; aspartate aminotransferase, mitochondrial: got2b.
  L-Phenylalanine => Phenylpyruvate. L-Phenylalanine + H2O + Oxygen <=> Phenylpyruvate + Ammonia + Hydrogen peroxide (R00689, EC 1.4.3.2). Catalysed by L-amino-acid oxidase: il4i1 (116680441), 116695345, 116695346, 116695347.
  L-Phenylalanine => L-Tyrosine. Tetrahydrobiopterin + L-Phenylalanine + Oxygen <=> Dihydrobiopterin + L-Tyrosine + H2O (R01795, EC 1.14.16.1). Catalysed by phenylalanine-4-hydroxylase: pah (116673355).
  L-Tyrosine => 3-(4-Hydroxyphenyl)pyruvate. L-Tyrosine + H2O + Oxygen <=> 3-(4-Hydroxyphenyl)pyruvate + Ammonia + Hydrogen peroxide (R00729, EC 1.4.3.2). Catalysed by L-amino-acid oxidase: il4i1, 116695345, 116695346, 116695347.
